Organism: Davidia involucrata
Source: MapMan bin assignment (PLAZA 5.0)

Genes assigned to this bin (1):
- Dinv20277

MapMan bin: Cell cycle organisation > mitosis and meiosis > meiotic recombination > meiotic crossover > class II interference-insensitive crossover pathway > MUS81-independent pathway > meiotic crossover formation factor (FANCD2)
Identifier: 13.3.5.5.2.2.2
Parent bin: Cell cycle organisation > mitosis and meiosis > meiotic recombination > meiotic crossover > class II interference-insensitive crossover pathway > MUS81-independent pathway
